Organism: Streptomyces violaceoruber. Proteins placed by automatic annotation (unreviewed entries).

Other members. Genes: efp (B1H20_04365, A0A1V0U6X2)

Pathway: polypeptide chain elongation (protein biosynthesis) in Streptomyces violaceoruber.
